# Lipomyces japonicus CBS 7319 v1.0 (Lipjap1)

Carbohydrate-active enzymes of this genome, by CAZy family (JGI protein ids).
Taxonomy ID: 56871
Lineage: cellular organisms; Eukaryota; Opisthokonta; Fungi; Dikarya; Ascomycota; saccharomyceta; Saccharomycotina; Lipomycetes; Lipomycetales; Lipomycetaceae; Lipomyces
PMID: 38638323
Glycoside Hydrolases (GH) in 61 proteins; GlycosylTransferases (GT) in 69 proteins; Carbohydrate Esterases (CE) in 4 proteins; Auxiliary Activitys (AA) in 7 proteins; Carbohydrate-Binding Modules (CBM) in 6 proteins

GH1
  11
  310240
GH2
  325918
  353359
GH3
  336669
  320392
GH5
  326791
  353759
  336420
  307959
  320978
  341237
GH13+GH133
  352163
GH15
  335989
GH16
  321510
  332418
  327364
GH17
  338835
  329909
  68978
GH18
  284873
  348490
  287880
GH28
  335178
  335153
GH31
  331994
  285137
GH32
  333076
GH36
  311604
GH37
  331649
GH38
  353996
GH43
  351060
GH47
  276050
  337758
  349182
  333914
GH51
  338758
GH53
  318193
  340415
GH63
  325560
GH65+CBMnc
  347938
GH72
  282401
  288455
  327500
GH76
  339283
  321079
GH81
  103797
  103518
GH85
  336675
GH93
  63242
GH95
  323047
GH114
  326992
GH125
  281667
GH127
  201709
GH132
  325998
  331899
GHnc
  350388
  331430
GT1
  273995
  346670
  156507
GT2
  122621
  298122
  333795
  368388
  327104
  197895
  328908
  354103
GT3
  328765
GT4
  276428
  331882
  327609
  207699
GT8
  350725
  25020
  336200
GT8+GT64
  306983
GT15
  280579
  347361
  279444
  286759
  323372
  365223
  311178
  323371
GT20
  338251
  318315
  324402
GT21
  12595
GT22
  347649
  360242
  206489
  283730
GT24
  304664
GT32
  285859
  346491
  194300
GT33
  332553
GT34
  162480
  330192
  346279
GT35
  332406
GT39
  283837
  306413
  326063
GT41
  369651
GT48
  321831
GT50
  323464
GT57
  334984
  362265
GT58
  345075
GT59
  332191
GT62
  333152
  294165
  325130
GT66
  308831
GT69
  323694
GT76
  335517
GT90
  338793
GTnc
  337681
  370284
  335157
  327369
  327370
  307396
CE4
  100167
  347989
CE16
  337910
CEnc
  352314
AA1
  228187
  327597
AA2
  348929
  285536
AA6
  293089
  326772
AA9
  282045
CBM18+GH16
  291881
CBM21
  292461
CBM48
  337850
  322493
CBM48+GH13
  323104